One subsystem of AGORA2 Ochrobactrum anthropi CTS 325, a genome-scale metabolic model of Ochrobactrum anthropi CTS 325, version 2.01: 14 reactions and 26 genes.
Reactions are grouped by the subsystem they have in other AGORA2 strains.

1. L-alanine dehydrogenase, EC 1.4.1.1
   L-alanine + Water + Nicotinamide adenine dinucleotide → proton + Nicotinamide adenine dinucleotide - reduced + Ammonium + Pyruvate  (cytoplasm)
   Genes: 1151114.3.1920.peg

2. ala-L[c]:3-oxopropanoate aminotransferase, EC 2.6.1.18
   2-methyl-3-oxopropanoate + L-alanine ⇌ (S)-3-aminoisobutyric acid + Pyruvate  (cytoplasm)
   Genes: Q7K_RS0110640 or Q7K_RS0102885 or IR196_RS18875 [WP_010659496.1]
   MetaNetX MNXR6030

3. Alanine Racemase, EC 5.1.1.1
   L-alanine ⇌ D-alanine  (cytoplasm)
   Genes: 1151114.3.2100.peg
   Rhea 20252; KEGG R00401; MetaNetX MNXR95693

4. D-alanine--D-alanine ligase (EC 6.3.2.4)
   2 D-alanine + ATP → ADP + D-Alanyl-D-alanine + proton + hydrogenphosphate  (cytoplasm)
   MetaNetX MNXR614

5. D-Amino acid dehydrogenase, EC 1.4.99.1
   D-alanine + Flavin adenine dinucleotide oxidized + Water → Flavin adenine dinucleotide reduced + Ammonium + Pyruvate  (cytoplasm)
   Genes: IR196_RS18790 [WP_010659513.1] or Q7K_RS0121055 or Q7K_RS0109285 or Q7K_RS0107405 or Q7K_RS0110650
   MetaNetX MNXR82105

6. D-Aspartate:2-oxoglutarate aminotransferase
   4-hydroxy-2-oxoglutarate(2-) + D-aspartate ⇌ erythro-4-hydroxy-L-glutamate(1-) + Oxaloacetate  (cytoplasm)
   Genes: IR196_RS18875 [WP_010659496.1]

7. Aspartate Transaminase, EC 2.6.1.1
   2-Oxoglutarate + L-aspartate ⇌ L-glutamate + Oxaloacetate  (cytoplasm)
   Genes: 1151114.3.1254.peg or 1151114.3.1785.peg or 1151114.3.2254.peg or 1151114.3.2491.peg or 1151114.3.283.peg or 1151114.3.790.peg or 1151114.3.80.peg
   Rhea 21827; KEGG R00355; MetaNetX MNXR96079

8. N-Acetyl-L-Aspartate Amidohydrolase, EC 3.5.1.15
   N-acetyl-L-aspartate(2-) + Water → Acetate + L-aspartate  (cytoplasm)
   Genes: Q7K_RS0111605 or pncA [WP_010659693.1]
   MetaNetX MNXR101806

9. Argininosuccinate Synthase, EC 6.3.4.5
   L-aspartate + ATP + L-citrulline → AMP + N(omega)-(L-Arginino)succinate + proton + Diphosphate  (cytoplasm)
   Genes: 1151114.3.430_23.peg
   Rhea 10935; KEGG R01954; MetaNetX MNXR95949

10. Argininosuccinate Lyase, EC 4.3.2.1
   N(omega)-(L-Arginino)succinate ⇌ L-arginine + Fumarate  (cytoplasm)
   Genes: 1151114.3.3781_26.peg or 1151114.3.3871_25.peg or 1151114.3.45_26.peg
   Rhea 24023; KEGG R01086; MetaNetX MNXR95948

11. Asparagine Synthase (Glutamine-Hydrolysing), EC 6.3.5.4
   L-aspartate + ATP + L-glutamine + Water → AMP + L-asparagine + L-glutamate + proton + Diphosphate  (cytoplasm)
   Genes: 1151114.3.3565_11.peg
   Rhea 12231; KEGG R00578; MetaNetX MNXR96059

12. L-Asparagine:hydroxylamine gamma-aspartyltransferase
   L-asparagine + proton + Hydroxylamine ⇌ L-Aspartylhydroxamate + Ammonium  (cytoplasm)
   Genes: gltA [WP_010659989.1]

13. L-Asparagine Amidohydrolase / Cyanoamino Acid Metabolism / Nitrogen Metabolism Ec:3.5.1.1 Ec:3.5.1.38
   L-asparagine + Water → L-aspartate + Ammonium  (cytoplasm)
   Genes: 1151114.3.1161_15.peg
   MetaNetX MNXR81754

14. L-aspartase, EC 4.3.1.1
   L-aspartate → Fumarate + Ammonium  (cytoplasm)
   Rhea 16604; KEGG R00490; MetaNetX MNXR96099

Subsystem: Alanine and aspartate metabolism